Pathway: Cyanoamino acid metabolism - Psychromicrobium lacuslunae
KEGG pathway ari00460
Organism: Psychromicrobium lacuslunae (Prokaryotes > Bacteria > Actinomycetota > Psychromicrobium)
Genes are placed on KEGG's reference pathway by orthology. The organism may not use every step.
Class: Metabolism > Metabolism of other amino acids

Reactions:
  3-Cyano-L-alanine => gamma-Glutamyl-beta-cyanoalanine. 3-Cyano-L-alanine + L-Glutamate <=> gamma-Glutamyl-beta-cyanoalanine + H2O (R03970, EC 2.3.2.2). Catalysed by gamma-glutamyltranspeptidase / glutathione hydrolase: UM93_12825.
  3-Aminopropiononitrile => gamma-Glutamyl-beta-aminopropiononitrile. 3-Aminopropiononitrile + L-Glutamate <=> gamma-Glutamyl-beta-aminopropiononitrile + H2O (R03971, EC 2.3.2.2). Catalysed by gamma-glutamyltranspeptidase / glutathione hydrolase: UM93_12825.
  Dhurrin => (S)-4-Hydroxymandelonitrile. Dhurrin + H2O <=> (S)-4-Hydroxymandelonitrile + beta-D-Glucose (R10035, EC 3.2.1.21). Catalysed by beta-glucosidase: UM93_02520; beta-glucosidase: UM93_11750, UM93_16225.
  Glycine <=> L-Serine. 5,10-Methylenetetrahydrofolate + Glycine + H2O <=> Tetrahydrofolate + L-Serine (R00945, EC 2.1.2.1). Catalysed by glycine hydroxymethyltransferase: UM93_09380, UM93_16845.
  Prunasin => Mandelonitrile. Prunasin + H2O <=> Mandelonitrile + D-Glucose (R02558, EC 3.2.1.21). Catalysed by beta-glucosidase: UM93_02520; beta-glucosidase: UM93_11750, UM93_16225.
  Amygdalin => Prunasin. Prunasin + D-Glucose <=> Amygdalin + H2O (R02985, EC 3.2.1.21). Catalysed by beta-glucosidase: UM93_02520; beta-glucosidase: UM93_11750, UM93_16225.
  Lotaustralin => (2R)-2-Hydroxy-2-methylbutanenitrile. Lotaustralin + H2O <=> (2R)-2-Hydroxy-2-methylbutanenitrile + beta-D-Glucose (R10039, EC 3.2.1.21). Catalysed by beta-glucosidase: UM93_02520; beta-glucosidase: UM93_11750, UM93_16225.
  Linamarin => Acetone cyanohydrin. Linamarin + H2O <=> Acetone cyanohydrin + beta-D-Glucose (R10040, EC 3.2.1.21). Catalysed by beta-glucosidase: UM93_02520; beta-glucosidase: UM93_11750, UM93_16225.
